# Solute transport > carrier-mediated transport > MOP superfamily

Organism: Zoysia japonica ssp. nagirizaki
Source: MapMan bin assignment (PLAZA 5.0)

Solute transport > carrier-mediated transport > MOP superfamily > MATE family (71):
Zjn_sc00001.1.g09220.1.sm.mkhc Zjn_sc00002.1.g09360.1.am.mk Zjn_sc00002.1.g10130.1.sm.mkhc Zjn_sc00002.1.g12220.1.sm.mkhc Zjn_sc00002.1.g12230.1.sm.mk Zjn_sc00003.1.g07340.1.am.mk Zjn_sc00003.1.g08050.1.am.mk Zjn_sc00003.1.g09990.1.sm.mkhc Zjn_sc00003.1.g10010.1.sm.mkhc Zjn_sc00004.1.g07650.1.am.mk Zjn_sc00006.1.g05770.1.am.mkhc Zjn_sc00006.1.g06410.1.am.mk Zjn_sc00006.1.g06460.1.am.mk Zjn_sc00007.1.g00570.1.sm.mk Zjn_sc00007.1.g09280.1.sm.mk Zjn_sc00008.1.g07240.1.sm.mk Zjn_sc00009.1.g10810.1.sm.mk Zjn_sc00010.1.g04490.1.am.mkhc Zjn_sc00011.1.g00290.1.sm.mkhc Zjn_sc00012.1.g02240.1.sm.mk Zjn_sc00013.1.g09680.1.sm.mk Zjn_sc00013.1.g10510.1.sm.mk Zjn_sc00014.1.g09600.1.am.mk Zjn_sc00014.1.g10590.1.sm.mk Zjn_sc00015.1.g03930.1.sm.mkhc
Zjn_sc00015.1.g03950.1.sm.mkhc Zjn_sc00015.1.g07200.1.am.mk Zjn_sc00015.1.g08140.1.sm.mk Zjn_sc00018.1.g03010.1.sm.mkhc Zjn_sc00019.1.g00030.1.am.mkhc Zjn_sc00019.1.g00050.1.sm.mkhc Zjn_sc00019.1.g00060.1.sm.mkhc Zjn_sc00019.1.g02370.1.am.mk Zjn_sc00022.1.g05630.1.am.mk Zjn_sc00023.1.g00660.1.am.mk Zjn_sc00028.1.g03400.1.am.mkhc Zjn_sc00028.1.g04290.1.sm.mk Zjn_sc00028.1.g04300.1.sm.mkhc Zjn_sc00029.1.g02520.1.sm.mkhc Zjn_sc00031.1.g04050.1.am.mk Zjn_sc00032.1.g00140.1.sm.mkhc Zjn_sc00032.1.g01140.1.am.mk Zjn_sc00033.1.g00580.1.am.mk Zjn_sc00034.1.g03140.1.am.mk Zjn_sc00035.1.g01630.1.sm.mkhc Zjn_sc00039.1.g00660.1.am.mk Zjn_sc00047.1.g00660.1.sm.mk Zjn_sc00050.1.g01770.1.am.mk Zjn_sc00053.1.g00360.1.sm.mk Zjn_sc00060.1.g00360.1.am.mk
Zjn_sc00060.1.g00390.1.am.mk Zjn_sc00060.1.g01040.1.sm.mkhc Zjn_sc00064.1.g01310.1.am.mk Zjn_sc00069.1.g03410.1.am.mk Zjn_sc00077.1.g00700.1.am.mk Zjn_sc00078.1.g02830.1.sm.mk Zjn_sc00078.1.g03420.1.sm.mk Zjn_sc00088.1.g01250.1.sm.mk Zjn_sc00090.1.g01450.1.am.mkhc Zjn_sc00102.1.g01670.1.am.mk Zjn_sc00105.1.g01070.1.am.mkhc Zjn_sc00122.1.g01210.1.sm.mk Zjn_sc00138.1.g01000.1.sm.mk Zjn_sc00138.1.g01010.1.sm.mk Zjn_sc00138.1.g01020.1.sm.mkhc Zjn_sc00138.1.g01030.1.am.mk Zjn_sc00167.1.g00260.1.sm.mkhc Zjn_sc00687.1.g00030.1.am.mkhc Zjn_sc08449.1.g00010.1.am.mk Zjn_sc12962.1.g00050.1.am.mkhc Zjn_sc12962.1.g00070.1.am.mkhc

Solute transport > carrier-mediated transport > MOP superfamily > lipid-linked oligosaccharide transporter (RFT) (1):
- Zjn_sc00060.1.g01600.1.sm.mkhc

Identifier: 24.2.4
Parent bin: Solute transport > carrier-mediated transport
Child terms with annotated genes: Solute transport > carrier-mediated transport > MOP superfamily > MATE family (71); Solute transport > carrier-mediated transport > MOP superfamily > lipid-linked oligosaccharide transporter (RFT) (1)
